EMBL GEMs Acidihalobacter ferrooxidans V8: Folate Metabolism
Organism: Acidihalobacter ferrooxidans V8
9 reactions and 9 genes.
The model file names no subsystems; reactions are grouped by the subsystem or pathway that their identifiers have in BiGG, VMH, KEGG or MetaCyc, so a group may be only a fragment of its pathway.

1. Glycolaldehyde dehydrogenase, EC 1.2.1.21
   Glycolaldehyde + H2O + NAD+ => Glycolate + 2 H+ + NADH  (cytosol)
   Genes: WP_076835503.1

2. Glycine Cleavage System, EC 2.1.2.10
   Glycine + NAD+ + 5,6,7,8-Tetrahydrofolate => CO2 + 5,10-Methylenetetrahydrofolate + NADH + Ammonium  (cytosol)
   Genes: WP_076837007.1

3. Methylenetetrahydrofolate dehydrogenase (NADP), EC 1.5.1.5
   5,10-Methylenetetrahydrofolate + NADP+ <=> 5,10-Methenyltetrahydrofolate + NADPH  (cytosol)
   Genes: WP_076836339.1

4. Methenyltetrahydrofolate cyclohydrolase, EC 3.5.4.9
   H2O + 5,10-Methenyltetrahydrofolate <=> 10-Formyltetrahydrofolate + H+  (cytosol)
   Genes: WP_076836339.1

5. Tetrahydrofolate aminomethyltransferase, EC 2.1.2.10
   H2O + 5,10-Methenyltetrahydrofolate => 5-Formyltetrahydrofolate + H+  (cytosol)
   Genes: WP_076835475.1

6. Aminomethyltransferase, EC 2.1.2.10
   5-Formyltetrahydrofolate + H+ => H2O + 5,10-Methenyltetrahydrofolate  (cytosol)
   Genes: WP_076837866.1

7. 5 10 methylenetetrahydrofolatereductase  NADPH, EC 1.5.1.20
   2 H+ + 5,10-Methylenetetrahydrofolate + NADPH => 5-Methyltetrahydrofolate + NADP+  (cytosol)
   Genes: WP_076837928.1

8. 2-amino-4-hydroxy-6-hydroxymethyldihydropteridine diphosphokinase
   ATP + 2 Amino 4 hydroxy 6 hydroxymethyl 7 8 dihydropteridine => AMP + H+ + 2 Amino 4 hydroxy 6 hydroxymethyl 7 8 dihydropteridine diphosphate  (cytosol)
   Genes: WP_076835458.1 or WP_076835610.1

9. Dihydropteroate synthase, EC 2.5.1.15
   4-Aminobenzoate + 2 Amino 4 hydroxy 6 hydroxymethyl 7 8 dihydropteridine diphosphate => Dihydropteroate + Diphosphate  (cytosol)
   Genes: WP_083700245.1

Genes: WP_083700245.1, WP_076837866.1, WP_076835503.1, WP_076837007.1, WP_076835458.1, WP_076835610.1, WP_076836339.1, WP_076837928.1, WP_076835475.1